# Sphingolipid metabolism - Alkalicoccus halolimnae
KEGG pathway ahal00600
Organism: Alkalicoccus halolimnae (Prokaryotes > Bacteria > Bacilli > Alkalicoccus)
Genes are placed on KEGG's reference pathway by orthology. The organism may not use every step.
Class: Metabolism > Lipid metabolism

Reactions:
- Digalactosylceramide => Galactosylceramide. Digalactosylceramide + H2O <=> Galactosylceramide + D-Galactose (R04019, EC 3.2.1.22). Catalysed by alpha-galactosidase: FTX54_001570; alpha-galactosidase: FTX54_001545.
- alpha-D-Galactosyl-(1->4)-beta-D-galactosyl-(1->4)-beta-D-glucosyl-(1<->1)-ceramide => Lactosylceramide. alpha-D-Galactosyl-(1->4)-beta-D-galactosyl-(1->4)-beta-D-glucosyl-(1<->1)-ceramide + H2O <=> D-Galactose + Lactosylceramide (R03618, EC 3.2.1.22). Catalysed by alpha-galactosidase: FTX54_001570; alpha-galactosidase: FTX54_001545.
